RNA biosynthesis > RNA polymerase II-dependent transcription > transcription elongation > ELONGATOR transcription elongation complex > component ELP3
Micromonas commoda, MapMan bin assignment (PLAZA 5.0)

Identifier: 15.3.5.2.3
Parent bin: RNA biosynthesis > RNA polymerase II-dependent transcription > transcription elongation > ELONGATOR transcription elongation complex

Genes assigned to this bin (1):
- MCO06G075
